MapMan bin: Carbohydrate metabolism > starch metabolism > degradation > hydrolysis and phosphorolysis > amylase activities
Species: Ceratophyllum demersum
Database: MapMan bin assignment (PLAZA 5.0)
Identifier: 3.2.3.3.1
Parent bin: Carbohydrate metabolism > starch metabolism > degradation > hydrolysis and phosphorolysis
Child terms with annotated genes: Carbohydrate metabolism > starch metabolism > degradation > hydrolysis and phosphorolysis > amylase activities > alpha amylase (9); Carbohydrate metabolism > starch metabolism > degradation > hydrolysis and phosphorolysis > amylase activities > beta amylase (5)

Carbohydrate metabolism > starch metabolism > degradation > hydrolysis and phosphorolysis > amylase activities > alpha amylase (9):
- CDE02G3461
- CDE04G0949
- CDE06G1604
- CDE06G2429
- CDE06G2643
- CDE07G0280
- CDE07G0740
- CDE10G0125
- CDE10G1198

Carbohydrate metabolism > starch metabolism > degradation > hydrolysis and phosphorolysis > amylase activities > beta amylase (5):
- CDE02G1349
- CDE02G4641
- CDE08G1248
- CDE11G0917
- CDE12G0716
